Organism: Triticum turgidum
Source: MapMan bin assignment (PLAZA 5.0)

Genes assigned to this bin (4):
TRITD2Bv1G083380, TRITD5Bv1G099680, TRITD2Av1G074010, TRITD5Av1G120510

MapMan bin: Cytoskeleton organisation > microtubular network > Kinesin microtubule-based motor protein activities > motor protein (Kinesin-4)
Identifier: 20.1.3.3
Parent bin: Cytoskeleton organisation > microtubular network > Kinesin microtubule-based motor protein activities
